Pyridoxine 5'-phosphate biosynthesis in Thermonema lapsum

Class: Cofactor biosynthesis. Proteins placed by automatic annotation (unreviewed entries).

Sub-pathway: pyridoxine 5'-phosphate from D-erythrose 4-phosphate
Step 5 of 5: pyridoxine 5'-phosphate synthase (EC 2.6.99.2). Genes: pdxJ (FHS56_001836, A0A846MRZ2)
  3-amino-2-oxopropyl phosphate + 1-deoxy-D-xylulose 5-phosphate = pyridoxine 5'-phosphate + phosphate + 2 H2O + H(+) [RHEA:15265]
